Organism: Amaranthus hypochondriacus
Source: AhypochondriacusCyc enzyme list, placed on PMN pathways by enzyme name (computationally predicted pathway/genome database)

Reactions in order:
1. D-glucopyranose 6-phosphate => 1D-myo-inositol 3-monophosphate (EC 5.5.1.4)
   enzyme: inositol-3-phosphate synthase, encoded by AH005950
2. 1D-myo-inositol 3-monophosphate + H2O => myo-inositol + phosphate (EC 3.1.3.25)
   no enzyme is linked to this step in the database

Genes (1): AH005950

This is the pathway myo-inositol biosynthesis

Identifier: PWY-2301
Pathway class: Cyclitol Biosynthesis
Evidence in the reference record: computational

Summary (from the reference record of this pathway):
Inositol is the generic name for 1,2,3,4,5,6-cyclohexanehexol. Epimerization of the six hydroxyl groups results in nine stereoisomers. myo-Inositol is the physiologically most common tereoisomer and is abundantly (but not universally) distributed throughout much of the biological system. myo-Inositol is an essential polyol in eukaryotes, where its phospholipid derivative phosphatidylinositol (PI) is an important constituent of phospholipid membranes. PI is also cleaved by phospholipase C to generate inositol phosphate (IP) and diacyglycerol, both of which are central cell signalling molecules. In prokaryotes inositol is not as widely spread as in eukaryotes. While it is commonly found in archaebacteria, where its derivatives serve an important role in osmotic protection at high temperatures [PMID 12220406], it is absent (or present in very low amounts) from most eubacteria, with the exception of the Actinomycetales group, which includes the streptomycetes, corynebacteria and mycobacteria. In these organisms a phosphorylated inositol is an intermediate in the synthesis of a major thiol called mycothiol [PMID 11544359]. Mycothiol is important in maintaining the redox balance in the cell, in protection from oxidative stress, and in cysteine storage. In addition, the corynebacteria and mycobacteria produce several cell wall lipoglycans from PI. In these compounds the lipid moieties which are attached to the PI act as anchors in the cell envelope. PI-containing molecules have been shown to be essential for growth of the fast-growing species Mycobacterium smegmatis, as mutants lacking PI synthase are not viable [PMID 10889206]. In most other eubacteria inositol compounds (small soluble molecules or lipids) are undetected or represent very minor components. Earlier work found that various strains of Escherichia coli, Salmonella enterica enterica serovar Typhimurium and Pseudomonas sp. did not contain any PI [PMID 4552305, 844323]. Later work discovered readily measurable amounts of PI and PI synthase in Pseudomonas syringae, Pantoea agglomerans, and Ice+ strains of Escherichia coli (these are strains that promote ice-nucleation) [PMID 1848220]. However, phosphatidylinositol in these Escherichia coli strains represents less than 0.01% of total phospholipid in the cells [PMID 1848220]. In all myo-inositol-producing organisms studied to date myo-inositol is produced via dephosphorylation of L-myo-inositol 1-phosphate, which is generated from glucose 6-phosphate in a rate-limiting step by L-myo-inositol 1-phosphate synthase (MIPS).
